One subsystem of AGORA2 Sutterella wadsworthensis ERR1203961, a genome-scale metabolic model of Sutterella wadsworthensis ERR1203961, version 2.01: 3 reactions and 3 genes.

reaction | equation | compartment | EC | gene rule | PMID
6, 7-Dihydropteridine Reductase | 6,7-dihydrobiopterin + H+ + NADH => NAD+ + 5,6,7,8-tetrahydrobiopterin | cytosol | 1.5.1.34 | ERR1203961.contigs.RAST.CDS.2340 or ERR1203961.contigs.RAST.CDS.2341 | -
GTP Cyclohydrolase I | GTP + H2O => 7,8-dihydroneopterin 3-triphosphate(4-) + Formate + H+ | cytosol | 3.5.4.16 | ERR1203961.contigs.RAST.CDS.2264 | -
NADPH:6, 7-Dihydropteridine Oxidoreductase Ec:1.5.1.34 | 6,7-dihydrobiopterin + H+ + NADPH => NADP+ + 5,6,7,8-tetrahydrobiopterin | cytosol | - | ERR1203961.contigs.RAST.CDS.2341 or ERR1203961.contigs.RAST.CDS.2340 | -

Genes: ERR1203961.contigs.RAST.CDS.2340, ERR1203961.contigs.RAST.CDS.2341, ERR1203961.contigs.RAST.CDS.2264

Subsystem: Tetrahydrobiopterin metabolism